# Biosynthesis of siderophore group nonribosomal peptides - Enterobacteriaceae bacterium S05
KEGG pathway ebu01053
Organism: Enterobacteriaceae bacterium S05 (Prokaryotes > Bacteria > Enterobacteria > unclassified Enterobacteriaceae)
Genes are placed on KEGG's reference pathway by orthology. The organism may not use every step.
Class: Metabolism > Metabolism of terpenoids and polyketides

[Reactions]
- Chorismate <=> Isochorismate (R01717, EC 5.4.4.2). Catalysed by isochorismate synthase: CUC76_08350; menaquinone-specific isochorismate synthase: CUC76_23065.
- Isochorismate => (2S,3S)-2,3-Dihydro-2,3-dihydroxybenzoate. Isochorismate + H2O <=> (2S,3S)-2,3-Dihydro-2,3-dihydroxybenzoate + Pyruvate (R03037, EC 3.3.2.1). Catalysed by bifunctional isochorismate lyase / aryl carrier protein: CUC76_08340.
- (2S,3S)-2,3-Dihydro-2,3-dihydroxybenzoate => 2,3-Dihydroxybenzoate. (2S,3S)-2,3-Dihydro-2,3-dihydroxybenzoate + NAD+ <=> 2,3-Dihydroxybenzoate + NADH + H+ (R01505, EC 1.3.1.28). Catalysed by 2,3-dihydro-2,3-dihydroxybenzoate dehydrogenase: CUC76_08335.
- 2,3-Dihydroxybenzoate => Enterochelin. 6 ATP + 3 2,3-Dihydroxybenzoate + 3 L-Serine <=> Enterochelin + 6 AMP + 6 Diphosphate (R07644, EC 6.3.2.14). Catalysed by bifunctional isochorismate lyase / aryl carrier protein: CUC76_08340; enterobactin synthetase component D / holo-[acyl-carrier protein] synthase: CUC76_08400; 2,3-dihydroxybenzoate---[aryl-carrier protein] ligase: entE (CUC76_08345); L-serine---[L-seryl-carrier protein] ligase: entF (CUC76_08380).

[Other genes on the map]
- CUC76_08330: proofreading thioesterase EntH [K24147]
